Purine catabolism in Bacillus sp 7 6 55CFAA CT2
Subsystem of AGORA2 Bacillus sp 7 6 55CFAA CT2, a genome-scale metabolic model of Bacillus sp 7 6 55CFAA CT2, version 2.01. It holds 9 reactions and 16 genes.

1. 5aizc decarboxylase, EC 4.1.1.21
   5-amino-1-(5-phospho-D-ribosyl)imidazole-4-carboxylate + proton => 5-amino-1-(5-phospho-D-ribosyl)imidazole + Carbon dioxide  (cytosol)
   Genes: (HMPREF1014_RS24670 and HMPREF1014_RS24665) or HMPREF1014_RS24670 or HMPREF1014_RS24665

2. adenosine hydrolase, EC 3.2.2.8
   Adenosine + Water => Adenine + D-ribose  (cytosol)
   Genes: HMPREF1014_RS13370 or HMPREF1014_RS23845 or HMPREF1014_RS11705 or HMPREF1014_RS14415 or HMPREF1014_RS22555 or HMPREF1014_RS06675

3. Purine-Nucleoside Phosphorylase (Deoxyadenosine), EC 2.4.2.1
   2-deoxyadenosine + hydrogenphosphate <=> 2-Deoxy-D-ribose 1-phosphate + Adenine  (cytosol)
   Genes: HMPREF1014_RS03995 or HMPREF1014_RS19265 or HMPREF1014_RS23385

4. Purine-Nucleoside Phosphorylase (Deoxyguanosine), EC 2.4.2.1, 2.4.2.4
   Deoxyguanosine + hydrogenphosphate <=> 2-Deoxy-D-ribose 1-phosphate + Guanine  (cytosol)
   Genes: HMPREF1014_RS19265 or HMPREF1014_RS03995 or HMPREF1014_RS23385

5. Purine-Nucleoside Phosphorylase (Deoxyinosine), EC 2.4.2.1, 2.4.2.4
   Deoxyinosine + hydrogenphosphate <=> 2-Deoxy-D-ribose 1-phosphate + Hypoxanthine  (cytosol)
   Genes: HMPREF1014_RS19265 or HMPREF1014_RS03995 or HMPREF1014_RS23385

6. Purine-Nucleoside Phosphorylase (Inosine), EC 2.4.2.1, 2.4.2.15
   Inosine + hydrogenphosphate <=> Hypoxanthine + alpha-D-Ribose 1-phosphate  (cytosol)
   Genes: HMPREF1014_RS23385 or HMPREF1014_RS03995 or HMPREF1014_RS19265

7. Purine-Nucleoside Phosphorylase (Guanosine), EC 2.4.2.1, 2.4.2.15
   Guanosine + hydrogenphosphate <=> Guanine + alpha-D-Ribose 1-phosphate  (cytosol)
   Genes: HMPREF1014_RS23385 or HMPREF1014_RS03995 or HMPREF1014_RS19265

8. 5-Nucleotidase (IMP), EC 3.1.3.5, 3.1.3.99
   Water + IMP => Inosine + hydrogenphosphate  (cytosol)
   Genes: HMPREF1014_RS03925 or HMPREF1014_RS09015

9. xanthine phosphoribosyltransferase, EC 2.4.2.22, 2.4.2.8
   5-Phospho-alpha-D-ribose 1-diphosphate + Xanthine => Diphosphate + Xanthosine 5-phosphate  (cytosol)
   Genes: (HMPREF1014_RS00355 or HMPREF1014_RS28555) or HMPREF1014_RS19780

Genes: HMPREF1014_RS24670, HMPREF1014_RS24665, HMPREF1014_RS13370, HMPREF1014_RS23845, HMPREF1014_RS11705, HMPREF1014_RS14415, HMPREF1014_RS22555, HMPREF1014_RS06675, HMPREF1014_RS03925, HMPREF1014_RS09015, HMPREF1014_RS03995, HMPREF1014_RS19265, HMPREF1014_RS23385, HMPREF1014_RS00355, HMPREF1014_RS28555, HMPREF1014_RS19780